steviol glucoside biosynthesis (rebaudioside A biosynthesis)

Organism: Musa acuminata
Source: BananaCyc enzyme list, placed on PMN pathways by enzyme name (computationally predicted pathway/genome database)

Identifier: PWY-7071
Pathway class: Diterpenoid Biosynthesis
Evidence in the reference record: computational

Summary (from the reference record of this pathway):
Steviol glucosides are the sweet principles found in Stevia rebaundiana and are worldwide increasingly used as natural, low-calorie sweeteners that substitute for sucrose to counteract growing incidence of obesity and diabetes. Stevioside has been reported to be 300 times sweeter than sucrose [PMID 18556105]. The main steviol glucosides stevioside and rebaudioside A are also thermostable making them suitable for use in cooked foods. Because of the extensive use of steviol glucosides in human health and food these compounds have been thoroughly investigated and found to be neither genotoxic [PMID 19427890] [PMID 18556105] nor carcinogen or toxic in reproduction processes and have been approved for diabetes patients [PMID 22492420] [PMID 18555575] [PMID 14561506]. Steviol glucosides have also been reported to be effective in various in vitro anticancer tests acting as chemopreventive agents for chemical carcinogenesis [PMID 19131254] and offer therapeutic benefits through anti-inflammatory and immunomodulatory actions [PMID 19000919]. The steviol glucosides have been found to be efficient scavengers of reactive oxygen species (ROS) indicating their involvement in the antioxidant defense strategy of plants to thwart oxidative stress [PMID 21043580]. All the glucosidic derivatives of steviol (see steviol biosynthesis) shown in the steviol glucoside biosynthesis (rebaudioside A biosynthesis) have been detected in varying amounts in Stevia rebaundiana [PMID 21417451] [PMID 20102764]. Three out of four UDP glucosyltransferases involved in the steviol glucoside biosynthesis have been isolated from EST collections and shown to regio-selectively glucosylate multiple steps in the pathway [PMID 15610349] [PMID 16667943] [PMID 7646064]. The recombinant UTG85C2 glucosylated the C-13 hydroxyl group catalyzing the conversion of steviol to steviolmonoside [PMID 15610349] and was also capable to act in tandem with an endogenous Arabidopsis enzyme to glucosylate 19-O-β-glucopyranosyl-steviol forming rubusoside [PMID 16786291]. UTG74G1 acted on the C-19-hydroxyl of the C-4 carboxyl group catalyzing the formation of the corresponding glucosyl esters. UTG74G1 exhibited multiple glucosylation activities towards steviol forming 19-O-β-glucopyranosyl-steviol, steviolmonoside resulting in rubusoside synthesis and the glucosylation of steviolbioside producing stevioside [PMID 15610349]. The last characterized UTG, i.e. UTG76G1 was shown to transfer glucose to the C-2' and C-3' of the 13-O-glucose and catalyzed the glucosylation of steviolbioside forming rebaudioside B, and stevioside resulting in the production of rebaudioside A. The remaining fourth, and so far unidentified UGT is thought to be involved in the glucosylation of steviolmonoside producing steviolbioside and rubusoside glucosylation which would form stevioside [PMID 15610349]. The main route from steviol towards rebaudioside A based on the existing biochemical data has been proposed to be steviol to steviolmonoside, steviolbioside, stevioside and finally rebaudioside A. Steviobioside seems to be an common intermediate of two routes leading to rebaudioside A, one via stevioside and the other having rebaudioside B as intermediate [PMID 15610349]. Based on the correlation of transcripts and steviol glucoside accumulation the entry reaction catalyzed by UTG85C2 has been proposed to be the rate-limiting step of the pathway [PMID 21477883].

Steps:
1. steviol + UDP-α-D-glucose => 19-O-β-glucopyranosyl-steviol + UDP + H+ (EC 2.4.1; RXN-13520)
   no enzyme is linked to this step in the database
2. steviol + UDP-α-D-glucose => steviolmonoside + UDP + H+ (EC 2.4.1; RXN-13511)
   enzyme: steviol UDP glucosyltransferase, encoded by MA02_G16450
3. steviolmonoside + UDP-α-D-glucose => steviolbioside + UDP + H+ (EC 2.4.1; RXN-13513)
   no enzyme is linked to this step in the database
4. steviolbioside + UDP-α-D-glucose => rebaudioside B + UDP + H+ (EC 2.4.1; RXN-13516)
   no enzyme is linked to this step in the database
5. rebaudioside B + UDP-α-D-glucose => rebaudioside A + UDP + H+ (EC 2.4.1; RXN-13518)
   no enzyme is linked to this step in the database
6. steviolmonoside + UDP-α-D-glucose => rubusoside + UDP + H+ (EC 2.4.1; RXN-13512)
   no enzyme is linked to this step in the database
   follows step 2
7. 19-O-β-glucopyranosyl-steviol + UDP-α-D-glucose => rubusoside + UDP + H+ (EC 2.4.1; RXN-13521)
   no enzyme is linked to this step in the database
   follows step 1
8. rubusoside + UDP-α-D-glucose => stevioside + UDP + H+ (EC 2.4.1; RXN-13515)
   no enzyme is linked to this step in the database
   follows step 6
9. steviolbioside + UDP-α-D-glucose => stevioside + UDP + H+ (EC 2.4.1; RXN-13514)
   no enzyme is linked to this step in the database
   follows step 3
10. stevioside + UDP-α-D-glucose => rebaudioside A + UDP + H+ (EC 2.4.1; RXN-13517)
   no enzyme is linked to this step in the database
   follows step 8

Genes (1): MA02_G16450
